C21-steroid hormone metabolism in Physeter macrocephalus

Class: Lipid metabolism. Proteins placed by automatic annotation (unreviewed entries).

Member: cholesterol monooxygenase (side-chain-cleaving) (EC 1.14.15.6). Genes: CYP11A1 (A0A2Y9F3H4)
  6 reduced [adrenodoxin] + cholesterol + 3 O2 + 6 H(+) = 4-methylpentanal + pregnenolone + 6 oxidized [adrenodoxin] + 4 H2O [RHEA:35739]
  (20R,22R)-20,22-dihydroxycholesterol + 2 reduced [adrenodoxin] + O2 + 2 H(+) = 4-methylpentanal + pregnenolone + 2 oxidized [adrenodoxin] + 2 H2O [RHEA:34343]
  2 reduced [adrenodoxin] + cholesterol + O2 + 2 H(+) = (22R)-hydroxycholesterol + 2 oxidized [adrenodoxin] + H2O [RHEA:34335]
